# Cytoskeleton organisation > microtubular network > microtubule Tubulin heterodimer formation > gamma-Tubulin Ring Complex (gamma-TuRC) > component GCP4

Organism: Pisum sativum
Source: MapMan bin assignment (PLAZA 5.0)

Genes assigned to this bin (1):
- Psat6g165160

Identifier: 20.1.2.1.4
Parent bin: Cytoskeleton organisation > microtubular network > microtubule Tubulin heterodimer formation > gamma-Tubulin Ring Complex (gamma-TuRC)
